MapMan bin: Cellular respiration > oxidative phosphorylation > NADH dehydrogenase complex > module Q (electron output)
Species: Populus trichocarpa
Database: MapMan bin assignment (PLAZA 5.0)
Identifier: 2.4.1.2
Parent bin: Cellular respiration > oxidative phosphorylation > NADH dehydrogenase complex
Child terms with annotated genes: Cellular respiration > oxidative phosphorylation > NADH dehydrogenase complex > module Q (electron output) > component NQO5 (1); Cellular respiration > oxidative phosphorylation > NADH dehydrogenase complex > module Q (electron output) > component NQO6/PSST (1); Cellular respiration > oxidative phosphorylation > NADH dehydrogenase complex > module Q (electron output) > component NQO9/TYKY (2)

Cellular respiration > oxidative phosphorylation > NADH dehydrogenase complex > module Q (electron output) > component NQO5 (1):
- LOC127904179 (NADH dehydrogenase [ubiquinone] iron-sulfur protein 3)

Cellular respiration > oxidative phosphorylation > NADH dehydrogenase complex > module Q (electron output) > component NQO6/PSST (1):
LOC18100652

Cellular respiration > oxidative phosphorylation > NADH dehydrogenase complex > module Q (electron output) > component NQO9/TYKY (2):
- LOC7461220 (NADH dehydrogenase [ubiquinone] iron-sulfur protein 8-A, mitochondrial)
- LOC7464031 (NADH dehydrogenase [ubiquinone] iron-sulfur protein 8-A, mitochondrial)
